Amino acid metabolism > biosynthesis > pyruvate family > pyruvate-derived amino acids > dihydroxy-acid dehydratase
Miscanthus sinensis, MapMan bin assignment (PLAZA 5.0)

Identifier: 4.1.3.2.3
Parent bin: Amino acid metabolism > biosynthesis > pyruvate family > pyruvate-derived amino acids

Genes assigned to this bin (2):
- Misin07G273200
- Misin13G147100
